One subsystem of AGORA2 Enterococcus mundtii QU 25, a genome-scale metabolic model of Enterococcus mundtii QU 25, version 2.01: 9 reactions and 9 genes.

1. L-arabinitol:NADP oxidoreductase, EC 1.1.1.21
   L-arabinitol + Nicotinamide adenine dinucleotide phosphate <=> L-arabinose + proton + Nicotinamide adenine dinucleotide phosphate - reduced  (cytosol)
   Genes: EMQU_RS01705 or EMQU_RS05205

2. L-arabinose isomerase, EC 5.3.1.4
   L-arabinose <=> L-Ribulose  (cytosol)
   Genes: EMQU_RS08970

3. 2-dehydro-3-deoxygluconokinase, EC 2.7.1.178, 2.7.1.45
   2-Dehydro-3-deoxy-D-gluconate + ATP => 2-Dehydro-3-deoxy-D-gluconate 6-phosphate + ADP + proton  (cytosol)
   Genes: EMQU_RS01150

4. glucuronate isomerase (D-glucuronate), EC 5.3.1.12
   D-glucuronate <=> D-Fructuronate  (cytosol)
   Genes: EMQU_RS12905

5. glucuronate isomerase (D-galacturonate), EC 5.3.1.12
   D-Galacturonate <=> D-Tagaturonate  (cytosol)
   Genes: EMQU_RS12905

6. tagaturonate reductase, EC 1.1.1.58
   D-Altronate + Nicotinamide adenine dinucleotide <=> proton + Nicotinamide adenine dinucleotide - reduced + D-Tagaturonate  (cytosol)
   Genes: EMQU_RS12895

7. L-ribulose-phosphate 4-epimerase, EC 5.1.3.4
   L-Ribulose 5-phosphate <=> D-xylulose 5-phosphate(2-)  (cytosol)
   Genes: EMQU_RS08975

8. Rhamnulokinase, EC 2.7.1.5
   ATP + L-xylulose <=> ADP + proton + L-Xylulose 1-phosphate  (cytosol)
   Genes: EMQU_RS01785

9. xylose isomerase, EC 5.3.1.5
   aldehydo-D-xylose <=> D-xylulose  (cytosol)
   Genes: EMQU_RS13765

Genes: EMQU_RS01705, EMQU_RS05205, EMQU_RS08970, EMQU_RS01150, EMQU_RS12905, EMQU_RS08975, EMQU_RS01785, EMQU_RS12895, EMQU_RS13765

Subsystem: Pentose and glucuronate interconversions